7-cyano-7-deazaguanine biosynthesis in Campylobacter blaseri

Class: Purine metabolism. Proteins placed by automatic annotation (unreviewed entries).

Member: 6-carboxytetrahydropterin synthase (EC 4.1.2.50). Genes: CQ405_03745 (A0A2P8R103)
  7,8-dihydroneopterin 3'-triphosphate + H2O = 6-carboxy-5,6,7,8-tetrahydropterin + triphosphate + acetaldehyde + 2 H(+) [RHEA:27966]
Member: 7-carboxy-7-deazaguanine synthase (EC 4.3.99.3). Genes: queE (CQ405_03740, A0A2P8R1K1)
  6-carboxy-5,6,7,8-tetrahydropterin + H(+) = 7-carboxy-7-carbaguanine + NH4(+) [RHEA:27974]
Member: 7-cyano-7-deazaguanine synthase (EC 6.3.4.20). Genes: queC (CQ405_06765, A0A2P8R015)
  7-carboxy-7-carbaguanine + NH4(+) + 2 ATP = 7-cyano-7-carbaguanine + 2 AMP + 2 diphosphate + 2 H(+) [RHEA:27982]
